Organism: Jiangella mangrovi. Proteins placed by automatic annotation (unreviewed entries).

Sub-pathway: 2-amino-4-hydroxy-6-hydroxymethyl-7,8-dihydropteridine diphosphate from 7,8-dihydroneopterin triphosphate
Step 3 of 4: dihydroneopterin aldolase (EC 4.1.2.25). Genes: HD601_001274 (A0A7W9GN07)
  7,8-dihydroneopterin = 6-hydroxymethyl-7,8-dihydropterin + glycolaldehyde [RHEA:10540]
Step 4 of 4: 2-amino-4-hydroxy-6-hydroxymethyldihydropteridine diphosphokinase (EC 2.7.6.3). Genes: HD601_001273 (A0A7W9GN30)
  6-hydroxymethyl-7,8-dihydropterin + ATP = (7,8-dihydropterin-6-yl)methyl diphosphate + AMP + H(+) [RHEA:11412]

Sub-pathway: 7,8-dihydrofolate from 2-amino-4-hydroxy-6-hydroxymethyl-7,8-dihydropteridine diphosphate and 4-aminobenzoate
Step 1 of 2: dihydropteroate synthase (EC 2.5.1.15). Genes: HD601_001275 (A0A7W9LK15)
  (7,8-dihydropterin-6-yl)methyl diphosphate + 4-aminobenzoate = 7,8-dihydropteroate + diphosphate [RHEA:19949]

Not placed at a step:
Other members. Genes: HD601_000483 (A0A7W9LJD0)

Pathway: tetrahydrofolate biosynthesis (cofactor biosynthesis) in Jiangella mangrovi.
